D-ribose degradation in Dinoroseobacter shibae DFL 12 = DSM 16493

Class: Carbohydrate metabolism. Proteins placed by automatic annotation (unreviewed entries).

Sub-pathway: D-ribose 5-phosphate from beta-D-ribopyranose
Step 2 of 2: ribokinase (EC 2.7.1.15). Genes: rbsK (Dshi_1976, A8LP33)
  D-ribose + ATP = D-ribose 5-phosphate + ADP + H(+) [RHEA:13697]
